UDP-N-acetyl-alpha-D-glucosamine biosynthesis in Wallemia hederae

Class: Nucleotide-sugar biosynthesis. Proteins placed by automatic annotation (unreviewed entries).

Sub-pathway: N-acetyl-alpha-D-glucosamine 1-phosphate from alpha-D-glucosamine 6-phosphate (route I)
Step 2 of 2: phosphoacetylglucosamine mutase (EC 5.4.2.3). Genes: E3P99_01670 (A0A4T0FNZ4)
  N-acetyl-alpha-D-glucosamine 1-phosphate = N-acetyl-D-glucosamine 6-phosphate [RHEA:23804]

Sub-pathway: alpha-D-glucosamine 6-phosphate from D-fructose 6-phosphate
Step 1 of 1: glutamine--fructose-6-phosphate transaminase (isomerizing) (EC 2.6.1.16). Genes: E3P99_00395 (A0A4T0FW17)
  D-fructose 6-phosphate + L-glutamine = D-glucosamine 6-phosphate + L-glutamate [RHEA:13237]
